Organism: Xenopus tropicalis

Ligands in cell-cell communication lists:
- ctsg: listed by ConnectomeDB2025; inferred from the human pair; PMID 11665980

Receptor: chrm3